Folate biosynthesis - Salmonella enterica subsp. enterica serovar Enteritidis EC20090193
KEGG pathway seno00790
Organism: Salmonella enterica subsp. enterica serovar Enteritidis EC20090193 (Prokaryotes > Bacteria > Enterobacteria > Salmonella)
Derived from the reference map by orthology, which does not show that the pathway is active here.
Class: Metabolism > Metabolism of cofactors and vitamins

[Tetrahydrofolate biosynthesis, GTP => THF (module M00126, complete in this genome)]
(1) GTP => Formamidopyrimidine nucleoside triphosphate. GTP + H2O <=> Formamidopyrimidine nucleoside triphosphate (R00428, EC 3.5.4.16). Catalysed by GTP cyclohydrolase IA: folE (AU37_11060).
(2) Formamidopyrimidine nucleoside triphosphate => 2,5-Diaminopyrimidine nucleoside triphosphate. Formamidopyrimidine nucleoside triphosphate + H2O <=> 2,5-Diaminopyrimidine nucleoside triphosphate + Formate (R05046, EC 3.5.4.16). Catalysed by GTP cyclohydrolase IA: folE.
(3) 2,5-Diaminopyrimidine nucleoside triphosphate <=> 2,5-Diamino-6-(5'-triphosphoryl-3',4'-trihydroxy-2'-oxopentyl)-amino-4-oxopyrimidine (R05048, EC 3.5.4.16). Catalysed by GTP cyclohydrolase IA: folE.
(4) 2,5-Diamino-6-(5'-triphosphoryl-3',4'-trihydroxy-2'-oxopentyl)-amino-4-oxopyrimidine => 7,8-Dihydroneopterin 3'-triphosphate. 7,8-Dihydroneopterin 3'-triphosphate + H2O <=> 2,5-Diamino-6-(5'-triphosphoryl-3',4'-trihydroxy-2'-oxopentyl)-amino-4-oxopyrimidine (R04639, EC 3.5.4.16). Catalysed by GTP cyclohydrolase IA: folE.
(5) 7,8-Dihydroneopterin 3'-triphosphate => Dihydroneopterin phosphate. 7,8-Dihydroneopterin 3'-triphosphate + H2O <=> Dihydroneopterin phosphate + Diphosphate (R04638, EC 3.6.1.67). Catalysed by dihydroneopterin triphosphate diphosphatase: nudB (AU37_05700).
(6) Dihydroneopterin phosphate => 7,8-Dihydroneopterin. Reaction R04621. No gene is listed for this step.
(7) 7,8-Dihydroneopterin => 6-(Hydroxymethyl)-7,8-dihydropterin. 7,8-Dihydroneopterin <=> Glycolaldehyde + 6-(Hydroxymethyl)-7,8-dihydropterin (R03504, EC 4.1.2.25). Catalysed by 7,8-dihydroneopterin aldolase/epimerase/oxygenase: folB (AU37_15515).
(8) 6-(Hydroxymethyl)-7,8-dihydropterin => 6-Hydroxymethyl-7,8-dihydropterin diphosphate. ATP + 6-(Hydroxymethyl)-7,8-dihydropterin <=> AMP + 6-Hydroxymethyl-7,8-dihydropterin diphosphate (R03503, EC 2.7.6.3). Catalysed by 2-amino-4-hydroxy-6-hydroxymethyldihydropteridine diphosphokinase: AU37_00935.
(9) From the product of step 7: 6-(Hydroxymethyl)-7,8-dihydropterin => Dihydropteroate. 6-(Hydroxymethyl)-7,8-dihydropterin + 4-Aminobenzoate <=> Dihydropteroate + H2O (R03066, EC 2.5.1.15). Catalysed by dihydropteroate synthase: folP (AU37_16135).
(10) From the product of step 8: 6-Hydroxymethyl-7,8-dihydropterin diphosphate => Dihydropteroate. 6-Hydroxymethyl-7,8-dihydropterin diphosphate + 4-Aminobenzoate <=> Diphosphate + Dihydropteroate (R03067, EC 2.5.1.15). Catalysed by dihydropteroate synthase: folP.
(11) Dihydropteroate => Dihydrofolate. ATP + Dihydropteroate + L-Glutamate <=> ADP + Orthophosphate + Dihydrofolate (R02237, EC 6.3.2.12, 6.3.2.17). Catalysed by dihydrofolate synthase / folylpolyglutamate synthase: AU37_11890.
(12) Dihydrofolate <=> Tetrahydrofolate. Tetrahydrofolate + NAD+ <=> Dihydrofolate + NADH + H+ (R00936, EC 1.5.1.3). Catalysed by dihydrofolate reductase: folA (AU37_00435). Alternatively: Tetrahydrofolate + NADP+ <=> Dihydrofolate + NADPH + H+ (R00939, EC 1.5.1.3). Catalysed by dihydrofolate reductase: folA.

[PreQ1 biosynthesis, GTP => 7-Aminomethyl-7-deazaguanine (module M00988, complete in this genome)]
(1) GTP => Formamidopyrimidine nucleoside triphosphate. Reaction R00428 (folE), as in step 1 of module M00126.
(2) Formamidopyrimidine nucleoside triphosphate => 2,5-Diaminopyrimidine nucleoside triphosphate. Reaction R05046 (folE), as in step 2 of module M00126.
(3) 2,5-Diaminopyrimidine nucleoside triphosphate => 2,5-Diamino-6-(5'-triphosphoryl-3',4'-trihydroxy-2'-oxopentyl)-amino-4-oxopyrimidine. Reaction R05048 (folE), as in step 3 of module M00126.
(4) 2,5-Diamino-6-(5'-triphosphoryl-3',4'-trihydroxy-2'-oxopentyl)-amino-4-oxopyrimidine => 7,8-Dihydroneopterin 3'-triphosphate. Reaction R04639 (folE), as in step 4 of module M00126.
(5) 7,8-Dihydroneopterin 3'-triphosphate => 6-Carboxy-5,6,7,8-tetrahydropterin. 7,8-Dihydroneopterin 3'-triphosphate + H2O <=> 6-Carboxy-5,6,7,8-tetrahydropterin + Acetaldehyde + Triphosphate (R09959, EC 4.1.2.50). Catalysed by 6-pyruvoyltetrahydropterin/6-carboxytetrahydropterin synthase: AU37_14170.
(6) 6-Carboxy-5,6,7,8-tetrahydropterin => 7-Carboxy-7-carbaguanine. 6-Carboxy-5,6,7,8-tetrahydropterin <=> 7-Carboxy-7-carbaguanine + Ammonia (R10002, EC 4.3.99.3). Catalysed by 7-carboxy-7-deazaguanine synthase: AU37_14180.
(7) 7-Carboxy-7-carbaguanine => 7-Cyano-7-carbaguanine. 2 ATP + Ammonia + 7-Carboxy-7-carbaguanine <=> 2 AMP + 2 Diphosphate + 7-Cyano-7-carbaguanine (R09978, EC 6.3.4.20). Catalysed by 7-cyano-7-deazaguanine synthase: AU37_02225.
(8) 7-Cyano-7-carbaguanine => 7-Aminomethyl-7-carbaguanine. 7-Aminomethyl-7-carbaguanine + 2 NADP+ <=> 7-Cyano-7-carbaguanine + 2 NADPH + 2 H+ (R07605, EC 1.7.1.13). Catalysed by 7-cyano-7-deazaguanine reductase: queF (AU37_14290).

[Molybdenum cofactor biosynthesis, GTP => molybdenum cofactor (module M00880, complete in this genome)]
(1) GTP => (8S)-3',8-Cyclo-7,8-dihydroguanosine 5'-triphosphate. GTP + S-Adenosyl-L-methionine + Reduced acceptor <=> (8S)-3',8-Cyclo-7,8-dihydroguanosine 5'-triphosphate + 5'-Deoxyadenosine + L-Methionine + Acceptor (R09394, EC 4.1.99.22). Catalysed by GTP 3',8-cyclase: moaA (AU37_03865).
(2) (8S)-3',8-Cyclo-7,8-dihydroguanosine 5'-triphosphate => Precursor Z. (8S)-3',8-Cyclo-7,8-dihydroguanosine 5'-triphosphate + H2O <=> Precursor Z + Diphosphate (R11372, EC 4.6.1.17). Catalysed by cyclic pyranopterin monophosphate synthase: moaC (AU37_03875).
(3) Precursor Z => Molybdopterin. Precursor Z + 2 Thiocarboxy-[sulfur-carrier protein] <=> Molybdopterin + 2 Sulfur-carrier protein (R09395, EC 2.8.1.12). Catalysed by molybdopterin synthase catalytic subunit: moaE (AU37_03885).
(4) Molybdopterin => Adenylated molybdopterin. ATP + Molybdopterin <=> Diphosphate + Adenylated molybdopterin (R09726, EC 2.7.7.75). Catalysed by molybdopterin adenylyltransferase: AU37_03870; molybdopterin adenylyltransferase: mogA (AU37_00030).
(5) Adenylated molybdopterin => Molybdoenzyme molybdenum cofactor. Adenylated molybdopterin + Molybdate <=> Molybdoenzyme molybdenum cofactor + AMP + H2O (R09735, EC 2.10.1.1). Catalysed by molybdopterin molybdotransferase: AU37_04095.

[Further reactions]
- GTP => 2,5-Diamino-6-(5-phospho-D-ribosylamino)pyrimidin-4(3H)-one. GTP + 4 H2O <=> Formate + 2,5-Diamino-6-(5-phospho-D-ribosylamino)pyrimidin-4(3H)-one + 2 Orthophosphate (R00425, EC 3.5.4.25). Catalysed by GTP cyclohydrolase II: ribA (AU37_06805).
- 7,8-Dihydroneopterin 3'-triphosphate => 6-Pyruvoyltetrahydropterin. 7,8-Dihydroneopterin 3'-triphosphate <=> 6-Pyruvoyltetrahydropterin + Triphosphate (R04286, EC 4.2.3.12). Catalysed by 6-pyruvoyltetrahydropterin/6-carboxytetrahydropterin synthase: AU37_14170.
- 7,8-Dihydroneopterin => 7,8-Dihydroxanthopterin. 7,8-Dihydroneopterin + Oxygen <=> 7,8-Dihydroxanthopterin + Formate + Glycolaldehyde (R11037, EC 1.13.11.81). Catalysed by 7,8-dihydroneopterin aldolase/epimerase/oxygenase: folB.
- 7,8-Dihydroneopterin <=> 7,8-Dihydromonapterin (R11073, EC 5.1.99.8). Catalysed by 7,8-dihydroneopterin aldolase/epimerase/oxygenase: folB.
- 4-(beta-D-Ribofuranosyl)aniline 5'-phosphate + 6-Hydroxymethyl-7,8-dihydropterin diphosphate => N-[(7,8-Dihydropterin-6-yl)methyl]-4-(beta-D-ribofuranosyl)aniline 5'-phosphate. 6-Hydroxymethyl-7,8-dihydropterin diphosphate + 4-(beta-D-Ribofuranosyl)aniline 5'-phosphate <=> N-[(7,8-Dihydropterin-6-yl)methyl]-4-(beta-D-ribofuranosyl)aniline 5'-phosphate + Diphosphate (R10339, EC 2.5.1.105). Catalysed by 7,8-dihydropterin-6-yl-methyl-4-(beta-D-ribofuranosyl)aminobenzene 5'-phosphate synthase: AU37_14175.
- Dihydrofolate <=> Folate. Dihydrofolate + NAD+ <=> Folate + NADH + H+ (R02235, EC 1.5.1.3). Catalysed by dihydrofolate reductase: folA.
- Folate => Tetrahydrofolate. Tetrahydrofolate + 2 NAD+ <=> Folate + 2 NADH + 2 H+ (R00937, EC 1.5.1.3). Catalysed by dihydrofolate reductase: folA.
- Tetrahydrofolate <=> THF-L-glutamate. ATP + Tetrahydrofolate + L-Glutamate <=> ADP + Orthophosphate + THF-L-glutamate (R00942, EC 6.3.2.17). Catalysed by dihydrofolate synthase / folylpolyglutamate synthase: AU37_11890.
- Folate => Tetrahydrofolate. Tetrahydrofolate + 2 NADP+ <=> Folate + 2 NADPH + 2 H+ (R00940, EC 1.5.1.3). Catalysed by dihydrofolate reductase: folA.
- Dihydrofolate <=> Folate. Dihydrofolate + NADP+ <=> Folate + NADPH + H+ (R02236, EC 1.5.1.3). Catalysed by dihydrofolate reductase: folA.
- 7,8-Dihydrobiopterin => Tetrahydrobiopterin. Tetrahydrobiopterin + NADP+ <=> 7,8-Dihydrobiopterin + NADPH + H+ (R11765, EC 1.5.1.3). Catalysed by dihydrofolate reductase: folA.
- Molybdoenzyme molybdenum cofactor => Guanylyl molybdenum cofactor. Molybdoenzyme molybdenum cofactor + GTP <=> Guanylyl molybdenum cofactor + Diphosphate (R11581, EC 2.7.7.77). Catalysed by molybdenum cofactor guanylyltransferase: mobA (AU37_19575).
- Chorismate => 4-Amino-4-deoxychorismate. Chorismate + L-Glutamine <=> 4-Amino-4-deoxychorismate + L-Glutamate (R01716, EC 2.6.1.85). Catalysed by para-aminobenzoate synthetase component II: AU37_17010; para-aminobenzoate synthetase component I: pabB (AU37_06230).
- 4-Amino-4-deoxychorismate => 4-Aminobenzoate. 4-Amino-4-deoxychorismate <=> 4-Aminobenzoate + Pyruvate (R05553, EC 4.1.3.38). Catalysed by 4-amino-4-deoxychorismate lyase: AU37_09585.
- THF-polyglutamate <=> THF-polyglutamate. ATP + THF-polyglutamate(n) + L-Glutamate <=> ADP + Orthophosphate + THF-polyglutamate(n+1) (R04241, EC 6.3.2.17). Catalysed by dihydrofolate synthase / folylpolyglutamate synthase: AU37_11890.

[Compounds on the reference map, across all species]
GTP; Tetrahydrofolate; 5-Phospho-alpha-D-ribose 1-diphosphate; 4-Hydroxybenzoate; Chorismate; Glycolaldehyde; Dihydrobiopterin; Tetrahydrobiopterin; Dihydrofolate; Folate; 4-Aminobenzoate; Sepiapterin; Dihydropteroate; 5,6,7,8-Tetrahydromethanopterin; 6-(Hydroxymethyl)-7,8-dihydropterin; 2,5-Diamino-6-(5-phospho-D-ribosylamino)pyrimidin-4(3H)-one; Pyrimidodiazepine; 7,8-Dihydrobiopterin; THF-polyglutamate; 6-Pyruvoyltetrahydropterin; 6-Lactoyl-5,6,7,8-tetrahydropterin; 6-Hydroxymethyl-7,8-dihydropterin diphosphate; 7,8-Dihydroneopterin; 7,8-Dihydroneopterin 3'-triphosphate; Formamidopyrimidine nucleoside triphosphate; 2,5-Diaminopyrimidine nucleoside triphosphate; Molybdopterin; Dihydroneopterin phosphate; Neopterin; 7,8-Dihydromethanopterin; 2,5-Diamino-6-(5'-triphosphoryl-3',4'-trihydroxy-2'-oxopentyl)-amino-4-oxopyrimidine; Biopterin; THF-L-glutamate; 4-Amino-4-deoxychorismate; 4a-Hydroxytetrahydrobiopterin; 7-Cyano-7-carbaguanine; 7-Aminomethyl-7-carbaguanine; Molybdoenzyme molybdenum cofactor; Precursor Z; Tetrahydrosarcinapterin; Adenylated molybdopterin; Guanylyl molybdenum cofactor; 6-Carboxy-5,6,7,8-tetrahydropterin; 7-Carboxy-7-carbaguanine; L-threo-Tetrahydrobiopterin; 4-(beta-D-Ribofuranosyl)aniline 5'-phosphate; N-[(7,8-Dihydropterin-6-yl)methyl]-4-(beta-D-ribofuranosyl)aniline 5'-phosphate; 7,8-Dihydroneopterin 2'-phosphate; 7,8-Dihydroneopterin 2',3'-cyclic phosphate; 5,6,7,8-Tetrahydromonapterin; 7,8-Dihydromonapterin; 7,8-Dihydroxanthopterin; 7,8-Dihydromonapterin 3'-triphosphate; 4-(beta-D-Ribofuranosyl)phenol 5'-phosphate; (8S)-3',8-Cyclo-7,8-dihydroguanosine 5'-triphosphate; Cytidylyl molybdenum cofactor; Thio-molybdenum cofactor; 6-(1'-Hydroxy-2'-oxopropyl)-tetrahydropterin

[Modules complete in this genome]
- Tetrahydrofolate biosynthesis, GTP => THF (M00126)
- Molybdenum cofactor biosynthesis, GTP => molybdenum cofactor (M00880)
- PreQ1 biosynthesis, GTP => 7-Aminomethyl-7-deazaguanine (M00988)

[Related pathways]
- Purine metabolism; Benzoate degradation; Phenylalanine, tyrosine and tryptophan biosynthesis; One carbon pool by folate; Methane metabolism
